Organism: Mixta intestinalis. Proteins placed by automatic annotation (unreviewed entries).

Sub-pathway: pyridoxine 5'-phosphate from D-erythrose 4-phosphate
Step 1 of 5: erythrose-4-phosphate dehydrogenase (EC 1.2.1.72). Genes: epd (C7M51_02636, A0A6P1Q3A8)
  D-erythrose 4-phosphate + NAD(+) + H2O = 4-phospho-D-erythronate + NADH + 2 H(+) [RHEA:12056]
Step 2 of 5: 4-phosphoerythronate dehydrogenase (EC 1.1.1.290). Genes: pdxB (C7M51_02132, A0A6P1PYY8)
  4-phospho-D-erythronate + NAD(+) = (R)-3-hydroxy-2-oxo-4-phosphooxybutanoate + NADH + H(+) [RHEA:18829]
Step 3 of 5: phosphoserine transaminase (EC 2.6.1.52). Genes: serC (C7M51_00745, A0A6P1PWJ7)
  4-(phosphooxy)-L-threonine + 2-oxoglutarate = (R)-3-hydroxy-2-oxo-4-phosphooxybutanoate + L-glutamate [RHEA:16573]
  O-phospho-L-serine + 2-oxoglutarate = 3-phosphooxypyruvate + L-glutamate [RHEA:14329]
Step 4 of 5: 4-hydroxythreonine-4-phosphate dehydrogenase (EC 1.1.1.262). Genes: pdxA (C7M51_04343, A0A6P1Q6D9)
  4-(phosphooxy)-L-threonine + NAD(+) = 3-amino-2-oxopropyl phosphate + CO2 + NADH [RHEA:32275]
Step 5 of 5: pyridoxine 5'-phosphate synthase (EC 2.6.99.2). Genes: pdxJ (C7M51_02385, A0A6P1PZK9)
  3-amino-2-oxopropyl phosphate + 1-deoxy-D-xylulose 5-phosphate = pyridoxine 5'-phosphate + phosphate + 2 H2O + H(+) [RHEA:15265]

Pathway: pyridoxine 5'-phosphate biosynthesis (cofactor biosynthesis) in Mixta intestinalis.
